Lipopolysaccharide biosynthesis in Ignatzschineria ureiclastica

Class: Bacterial outer membrane biogenesis. Proteins placed by automatic annotation (unreviewed entries).

Member: 3-deoxy-8-phosphooctulonate synthase (EC 2.5.1.55). Genes: DC083_08150 (A0A2U2ADE0)
  D-arabinose 5-phosphate + phosphoenolpyruvate + H2O = 3-deoxy-alpha-D-manno-2-octulosonate-8-phosphate + phosphate [RHEA:14053]
